# PH01002512G0020 targets

Organism: Phyllostachys heterocycla
Source: PlantRegMap
Method: promoter motif matches that lie in conserved elements or pass the FunTFBS conservation filter

Targets with a functional binding site (FunTFBS) (8):
PH01000012G2690, PH01000043G2100, PH01000286G1030, PH01000329G0270, PH01000803G0380, PH01001084G0440, PH01001622G0290, PH01001978G0220

Targets with a motif in a conserved element (37):
PH01000028G2440, PH01000038G1330, PH01000062G1290, PH01000068G0840, PH01000078G1030, PH01000169G1060, PH01000187G0970, PH01000197G0410, PH01000237G1150, PH01000297G0040, PH01000305G0550, PH01000321G0100, PH01000340G0370, PH01000355G0880, PH01000438G0780, PH01000563G0930, PH01000707G0780, PH01000943G0090, PH01001083G0400, PH01001174G0220, PH01001251G0530, PH01001434G0280, PH01001699G0200, PH01001800G0090, PH01002223G0080,
PH01002245G0280, PH01002311G0190, PH01002434G0010, PH01002498G0210, PH01002513G0060, PH01002847G0050, PH01003325G0060, PH01003542G0210, PH01004724G0090, PH01005460G0120, PH01005708G0140, PH01007879G0010
